L-tryptophan biosynthesis in Methanoculleus sediminis

Class: Amino-acid biosynthesis. Proteins placed by automatic annotation (unreviewed entries).

Sub-pathway: L-tryptophan from chorismate
Step 1 of 5: anthranilate synthase (EC 4.1.3.27). Genes: SZ63_07055 (A0A0H1R0Y9)
  chorismate + L-glutamine = anthranilate + pyruvate + L-glutamate + H(+) [RHEA:21732]
Step 2 of 5: anthranilate phosphoribosyltransferase (EC 2.4.2.18). Genes: trpD (SZ63_07065, A0A0H1R0L8)
  N-(5-phospho-beta-D-ribosyl)anthranilate + diphosphate = 5-phospho-alpha-D-ribose 1-diphosphate + anthranilate [RHEA:11768]
Step 3 of 5: phosphoribosylanthranilate isomerase (EC 5.3.1.24). Genes: trpF (SZ63_04450, A0A0H1QZH6), trpF (SZ63_07075, A0A0H1R134)
  N-(5-phospho-beta-D-ribosyl)anthranilate = 1-(2-carboxyphenylamino)-1-deoxy-D-ribulose 5-phosphate [RHEA:21540]
Step 4 of 5: indole-3-glycerol-phosphate synthase (EC 4.1.1.48). Genes: trpC (SZ63_07070, A0A0H1R1M9)
  1-(2-carboxyphenylamino)-1-deoxy-D-ribulose 5-phosphate + H(+) = (1S,2R)-1-C-(indol-3-yl)glycerol 3-phosphate + CO2 + H2O [RHEA:23476]
Step 5 of 5: tryptophan synthase (EC 4.2.1.20). Genes: trpB (SZ63_07050, A0A0H1R0M7), trpA (SZ63_07085, A0A0H1R0N2), trpB (SZ63_07080, A0A0H1R7W6)
  (1S,2R)-1-C-(indol-3-yl)glycerol 3-phosphate + L-serine = D-glyceraldehyde 3-phosphate + L-tryptophan + H2O [RHEA:10532]
